Vitamin B6 metabolism - Primulina tabacum
KEGG pathway ptab00750
Organism: Primulina tabacum (Eukaryotes > Plants > Eudicots > African violet family)
Genes are placed on KEGG's reference pathway by orthology. The organism may not use every step.
Only part of this genome's gene assignments is listed here.
Class: Metabolism > Metabolism of cofactors and vitamins

[Reactions]
* O-Phospho-4-hydroxy-L-threonine => 4-Hydroxy-L-threonine. O-Phospho-4-hydroxy-L-threonine + H2O <=> 4-Hydroxy-L-threonine + Orthophosphate (R05086, EC 4.2.3.1). Catalysed by threonine synthase: 142528351.
